Organism: Bacteroides sp. D22
Category: Metabolite Pathway / Metabolic
Propagated by homology from SMP0001037

Description:
Fatty acid oxidation is also known as beta-oxidation. Fatty acids are an important energy source because they are anhydrous and can be reduced. Fatty acids are good sources of energy as they yield more energy than carbohydrates. The fatty acid oxidation pathway degrades fatty acids into acetyl-CoA under anaerobic and aerobic conditions. Enzymes of this pathway can process short and long chain fatty acids. The first step in the pathway is the conversion of acyl-CoA to enoyl-CoA. The pathway continues in a cycle, each turn removing two carbon atoms from the input acyl-CoA to produce acetyl-CoA. Each turn also produces NADH.

Reactions among these elements:
1. Tetradecanoyl-CoA  + Hydrogen Ion + an oxidized electron-transfer flavoprotein  => Reduced electron-transfer flavoprotein + (2E)-Tetradecenoyl-CoA

Proteins:
3-oxoacyl-[acyl-carrier-protein] synthase 2

Genes in the diagram:
menB

Compounds and other labels in the diagram:
(2E)-Tetradecenoyl-CoA; 3-Hydroxytetradecanoyl-CoA; 3-Oxotetradecanoyl-CoA; Acetyl-CoA; Adenosine monophosphate; Adenosine triphosphate; an oxidized electron-transfer flavoprotein ; Coenzyme A; Fatty acid; Hydrogen Ion; Lauroyl-CoA; Myristic acid; NAD; NADH; Reduced electron-transfer flavoprotein; Tetradecanoyl-CoA ; Water

Pathway: Fatty Acid Oxidation (Myristate) (SMP0374559)